PWY-8440 in Enterocloster clostridioformis
Subsystem of YL32 (AGStecher/OMM12-Resource), a genome-scale metabolic model of Enterocloster clostridioformis. It holds 16 reactions and 9 genes.

1. Adenosine:phosphate alpha-D-ribosyltransferase, EC 2.4.2.1
   Phosphate + Adenosine <-> Adenine + Ribose 1-phosphate  (cytosol)
   Genes: QQR00515_1 or QQR03490_1

2. Deoxyadenosine:orthophosphate ribosyltransferase, EC 2.4.2.1
   Phosphate + Deoxyadenosine <-> Adenine + deoxyribose-1-phosphate  (cytosol)
   Genes: QQR00515_1 or QQR03490_1

3. Deoxyguanosine:orthophosphate ribosyltransferase, EC 2.4.2.2, 2.4.2.4
   Phosphate + Deoxyguanosine <-> Guanine + deoxyribose-1-phosphate  (cytosol)
   Genes: QQQ99938_1 or QQR00515_1 or QQR03490_1

4. guanosine:phosphate alpha-D-ribosyltransferase, EC 2.4.2.1
   Phosphate + Guanosine <-> Ribose 1-phosphate + Guanine  (cytosol)
   Genes: QQR00515_1 or QQR03490_1

5. inosine:phosphate alpha-D-ribosyltransferase, EC 2.4.2.1
   Phosphate + Inosine <-> Ribose 1-phosphate + HYXN  (cytosol)
   Genes: QQR00515_1 or QQR03490_1

6. Deoxyinosine:orthophosphate ribosyltransferase, EC 2.4.2.2, 2.4.2.4
   Phosphate + Deoxyinosine <-> HYXN + deoxyribose-1-phosphate  (cytosol)
   Genes: QQQ99938_1 or QQR00515_1 or QQR03490_1

7. deoxyuridine:orthophosphate 2-deoxy-D-ribosyltransferase, EC 2.4.2.2, 2.4.2.4
   Phosphate + Deoxyuridine <-> Uracil + deoxyribose-1-phosphate  (cytosol)
   Genes: QQQ99938_1 or QQR00515_1 or QQR03490_1

8. purine-nucleoside:phosphate ribosyltransferase, EC 2.4.2.1
   Phosphate + Nebularine <-> Ribose 1-phosphate + Purine  (cytosol)
   Genes: QQR00515_1 or QQR03490_1

9. 1,2-Ethanediol:NAD+ oxidoreductase, EC 1.1.1.77
   NAD + 1,2-Ethanediol <-> H+ + NADH + Glycolaldehyde  (cytosol)
   Genes: QQQ99332_1 or QQR00277_1 or QQR02671_1 or QQR03842_1 or QQR04117_1

10. Propane-1,2-diol:NAD+ oxidoreductase, EC 1.1.1.77
   NAD + 1,2-Propanediol <-> H+ + NADH + L-Lactaldehyde  (cytosol)
   Genes: QQQ99332_1 or QQR00277_1 or QQR02671_1 or QQR03842_1 or QQR04117_1

11. L-Fuculose-1-phosphate lactaldehyde-lyase, EC 4.1.2.17
   L-Fuculose1-phosphate <-> Glycerone-phosphate + L-Lactaldehyde  (cytosol)
   Genes: QQR01524_1

12. (S)-Propane-1,2-diol:NAD+ oxidoreductase, EC 1.1.1.77
   NAD + (2S)-propane-1,2-diol <-> H+ + NADH + L-Lactaldehyde  (cytosol)
   Genes: QQQ99332_1 or QQR00277_1 or QQR02671_1 or QQR03842_1 or QQR04117_1

13. N-Ribosylnicotinamide:orthophosphate ribosyltransferase, EC 2.4.2.1
   Phosphate + N-Ribosylnicotinamide -> H+ + Ribose 1-phosphate + Nicotinamide  (cytosol)
   Genes: QQR00515_1 or QQR03490_1

14. Nicotinate D-ribonucleoside:orthophosphate ribosyltransferase, EC 2.4.2.1
   Phosphate + Nicotinate D-ribonucleoside -> H+ + Ribose 1-phosphate + Niacin  (cytosol)
   Genes: QQR00515_1 or QQR03490_1

15. Xanthosine:orthophosphate ribosyltransferase, EC 2.4.2.1
   Phosphate + Xanthosine -> Ribose 1-phosphate + XAN  (cytosol)
   Genes: QQR00515_1 or QQR03490_1

16. (R)-Propane-1,2-diol:NAD+ oxidoreductase, EC 1.1.1.77
   NAD + (R)-1,2-Propanediol <-> H+ + NADH + D-Lactaldehyde  (cytosol)
   Genes: QQQ99332_1 or QQR00277_1 or QQR02671_1 or QQR03842_1 or QQR04117_1